Phosphatidylethanolamine biosynthesis in Bacillus yapensis

Class: Phospholipid metabolism. Proteins placed by automatic annotation (unreviewed entries).

Other members. Genes: EKG37_05615 (A0A431WII1)
